One subsystem of Gut microbiome atlas model msp_1777, a genome-scale metabolic model of unclassified Lachnospiraceae (metagenomic species pangenome msp_1777): 24 reactions.
The model file names no subsystems; reactions are grouped by the subsystem or pathway that their identifiers have in BiGG, VMH, KEGG or MetaCyc, so a group may be only a fragment of its pathway.

1. L-Arginine carboxy-lyase, EC 4.1.1.19
   L-Arginine + H+ => CO2 + Agmatine  (cytosol)

2. Agmatine amidinohydrolase, EC 3.5.3.11
   H2O + Agmatine => Urea + Putrescine  (cytosol)

3. N2-Acetyl-L-ornithine amidohydrolase, EC 3.5.1.14, 3.5.1.16
   H2O + N-Acetylornithine => Acetate + Ornithine  (cytosol)

4. L-Ornithine carboxy-lyase, EC 4.1.1.17
   Ornithine + H+ => CO2 + Putrescine  (cytosol)

5. Carbamoyl-phosphate:L-ornithine carbamoyltransferase, EC 2.1.3.3
   Ornithine + Carbamoylphosphate => Phosphate + 2 H+ + Citrulline  (cytosol)

6. L-Arginine,NADPH:oxygen oxidoreductase (nitric-oxide-forming), EC 1.14.13.39
   3 NADPH + 4 O2 + 2 L-Arginine + 3 H+ <=> 4 H2O + 3 NADP + 2 Citrulline + 2 NO  (cytosol)

7. N2-Acetyl-L-ornithine:L-glutamate N-acetyltransferase, EC 2.3.1.35
   L-Glutamate + N-Acetylornithine <=> Ornithine + N-Acetyl-L-glutamate  (cytosol)

8. ATP:N-acetyl-L-glutamate 5-phosphotransferase, EC 2.7.2.8
   ATP + H+ + N-Acetyl-L-glutamate <=> ADP + n-acetylglutamyl-phosphate  (cytosol)

9. N-Acetyl-L-glutamate-5-semialdehyde:NADP+ 5-oxidoreductase, EC 1.2.1.38
   NADP + Phosphate + 2-Acetamido-5-oxopentanoate <=> NADPH + n-acetylglutamyl-phosphate  (cytosol)

10. N-Carbamoylputrescine amidohydrolase, EC 3.5.1.53
   H2O + 2 H+ + N-Carbamoylputrescine => CO2 + NH3 + Putrescine  (cytosol)

11. L-Proline:NAD+ 5-oxidoreductase, EC 1.5.1.2
   NAD + L-Proline <=> NADH + H+ + 1-Pyrroline-5-carboxylate  (cytosol)

12. L-Proline:NADP+ 5-oxidoreductase, EC 1.5.1.2
   NADP + L-Proline <=> NADPH + H+ + 1-Pyrroline-5-carboxylate  (cytosol)

13. Creatinine amidohydrolase, EC 3.5.2.10
   H2O + Creatinine => Creatine  (cytosol)

14. 4-Aminobutyraldehyde:NAD+ oxidoreductase, EC 1.2.1.3
   H2O + NADP + 4-Aminobutanal => NADPH + 2 H+ + GABA  (cytosol)

15. L-Histidine:4-aminobutanoate ligase (AMP-forming), EC 6.3.2.11
   ATP + L-Histidine + GABA => PPi + AMP + Homocarnosine  (cytosol)

16. N2-Acetyl-L-ornithine:2-oxoglutarate aminotransferase, EC 2.6.1.11
   2-Oxoglutarate + N-Acetylornithine <=> L-Glutamate + 2-Acetamido-5-oxopentanoate  (cytosol)

17. Acetyl-CoA:L-glutamate N-acetyltransferase, EC 2.3.1.1
   Acetyl-CoA + L-Glutamate => CoA + H+ + N-Acetyl-L-glutamate  (cytosol)

18. 4-aminobutanal:NAD+ 1-oxidoreductase, EC 1.2.1.19, 1.2.1.3
   H2O + NAD + 4-Aminobutanal => NADH + 2 H+ + GABA  (cytosol)

19. trans-4-Hydroxy-L-proline:NAD+ 5-oxidoreductase, EC 1.5.1.2, 1.5.1.12
   NAD + trans-4-Hydroxy-L-proline <=> NADH + H+ + 3-Hydroxy-L-1-pyrroline-5-carboxylate  (cytosol)

20. trans-4-Hydroxy-L-proline:NADP+ 5-oxidoreductase, EC 1.5.1.2, 1.5.1.12
   NADP + trans-4-Hydroxy-L-proline <=> NADPH + H+ + 3-Hydroxy-L-1-pyrroline-5-carboxylate  (cytosol)

21. L-Glutamate-5-semialdehyde:NADP+ 5-oxidoreductase (phosphorylationg), EC 1.2.1.41
   NADP + Phosphate + L-Glutamate5-semialdehyde <=> NADPH + L-Glutamyl 5-phosphate  (cytosol)

22. N4-Acetylaminobutanal:NAD+ oxidoreductase, EC 1.2.1.3
   H2O + NAD + N4-Acetylaminobutanal => NADH + 2 H+ + 4-Acetamidobutanoate  (cytosol)

23. D-Aspartate:2-oxoglutarate aminotransferase, EC 2.6.1.21
   D-Aspartate + 4-Hydroxy-2-oxoglutarate <=> Oxaloacetate + 4-Hydroxy-L-glutamate  (cytosol)

24. carbamoyl-phosphate:N2-acetyl-L-ornithine carbamoyltransferase, EC 2.1.3.9
   Carbamoylphosphate + N-Acetylornithine => Phosphate + 2 H+ + N-Acetyl-L-citrulline  (cytosol)

Subsystem: Arginine and proline metabolism